Organism: Spirodela polyrhiza
Source: MapMan bin assignment (MapMan store resource 545)

Genes assigned to this bin (1):
- spipo18g0023300

MapMan bin: Protein modification > glycosylation > N-linked glycosylation > dolichol-phosphate-linked oligosaccharide precursor assembly > flippase (RFT1)
Identifier: 18.1.1.4.12
Parent bin: Protein modification > glycosylation > N-linked glycosylation > dolichol-phosphate-linked oligosaccharide precursor assembly
